Organism: Devosia epidermidihirudinis. Proteins placed by automatic annotation (unreviewed entries).

Other members. Genes: lspA (WH87_17500, A0A0F5Q3D7)

Pathway: lipoprotein biosynthesis (signal peptide cleavage) (protein modification) in Devosia epidermidihirudinis.
